A KEGG organism pathway
Organism: Litchfieldia suaedae (Prokaryotes > Bacteria > Bacilli > Litchfieldia)
Derived from the reference map by orthology, which does not show that the pathway is active here.

## Reaction sequence 1
Step 1: Tetrahydrofolate <=> 5,10-Methylenetetrahydrofolate. 5,10-Methylenetetrahydrofolate + Glycine + H2O <=> Tetrahydrofolate + L-Serine (R00945, EC 2.1.2.1). Catalysed by glycine hydroxymethyltransferase: IM538_22615.
Step 2: 5,10-Methylenetetrahydrofolate <=> 5,10-Methenyltetrahydrofolate. 5,10-Methylenetetrahydrofolate + NADP+ <=> 5,10-Methenyltetrahydrofolate + NADPH (R01220, EC 1.5.1.5). Catalysed by methylenetetrahydrofolate dehydrogenase (NADP+) / methenyltetrahydrofolate cyclohydrolase: folD (IM538_16550).
Step 3: 5,10-Methenyltetrahydrofolate <=> 10-Formyltetrahydrofolate. 5,10-Methenyltetrahydrofolate + H2O <=> 10-Formyltetrahydrofolate + H+ (R01655, EC 3.5.4.9). Catalysed by methylenetetrahydrofolate dehydrogenase (NADP+) / methenyltetrahydrofolate cyclohydrolase: folD.
Step 4: 10-Formyltetrahydrofolate <=> Tetrahydrofolate. Tetrahydrofolate + Formate + ATP <=> ADP + Orthophosphate + 10-Formyltetrahydrofolate (R00943, EC 6.3.4.3). Catalysed by formate--tetrahydrofolate ligase: IM538_15190.

## Further reactions
  L-Cystathionine => L-Cysteine. L-Cystathionine + H2O <=> L-Cysteine + Ammonia + 2-Oxobutanoate (R01001, EC 4.4.1.1). Catalysed by cystathionine gamma-lyase / homocysteine desulfhydrase: IM538_17675.
  L-Methionine => S-Adenosyl-L-methionine. Orthophosphate + Diphosphate + S-Adenosyl-L-methionine <=> ATP + L-Methionine + H2O (R00177, EC 2.5.1.6). Catalysed by S-adenosylmethionine synthetase: IM538_19345.
  5-Methyltetrahydrofolate <=> Tetrahydrofolate. 5-Methyltetrahydrofolate + L-Homocysteine <=> Tetrahydrofolate + L-Methionine (R00946, EC 2.1.1.13). Catalysed by 5-methyltetrahydrofolate--homocysteine methyltransferase: metH (IM538_05120); methionine synthase / methylenetetrahydrofolate reductase (NADH): IM538_05125.
  Tetrahydrofolate <=> 5,10-Methylenetetrahydrofolate. [Protein]-S8-aminomethyldihydrolipoyllysine + Tetrahydrofolate <=> Dihydrolipoylprotein + 5,10-Methylenetetrahydrofolate + Ammonia (R04125, EC 2.1.2.10). Catalysed by glycine cleavage system T protein (aminomethyltransferase): gcvT (IM538_16755).
  5,10-Methylenetetrahydrofolate <=> Dihydrofolate. dUMP + 5,10-Methylenetetrahydrofolate <=> Dihydrofolate + dTMP (R02101, EC 2.1.1.45). Catalysed by thymidylate synthase: IM538_15110.
  Dihydrofolate <=> Tetrahydrofolate. Tetrahydrofolate + NAD+ <=> Dihydrofolate + NADH + H+ (R00936, EC 1.5.1.3). Catalysed by dihydrofolate reductase: IM538_15105.
  Dihydrofolate <=> Tetrahydrofolate. Tetrahydrofolate + NADP+ <=> Dihydrofolate + NADPH + H+ (R00939, EC 1.5.1.3). Catalysed by dihydrofolate reductase: IM538_15105.
  5,10-Methylenetetrahydrofolate => 5-Methyltetrahydrofolate. 5-Methyltetrahydrofolate + NAD+ <=> 5,10-Methylenetetrahydrofolate + NADH + H+ (R07168, EC 1.5.1.54). Catalysed by methionine synthase / methylenetetrahydrofolate reductase (NADH): IM538_05125.
  5,10-Methenyltetrahydrofolate => Folinic acid. Folinic acid <=> 5,10-Methenyltetrahydrofolate + H2O (R02300, EC 2.1.2.10). Catalysed by glycine cleavage system T protein (aminomethyltransferase): gcvT.
  Folinic acid => 5,10-Methenyltetrahydrofolate. ATP + Folinic acid + H+ <=> ADP + Orthophosphate + 5,10-Methenyltetrahydrofolate (R02301, EC 6.3.3.2). Catalysed by 5-formyltetrahydrofolate cyclo-ligase: IM538_17190.
  5,10-Methenyltetrahydrofolate => Tetrahydrofolate. 5'-Phosphoribosylglycinamide + 5,10-Methenyltetrahydrofolate + H2O <=> 5'-Phosphoribosyl-N-formylglycinamide + Tetrahydrofolate (R04326, EC 2.1.2.2). Catalysed by phosphoribosylglycinamide formyltransferase 1: purN (IM538_01510).
  10-Formyltetrahydrofolate <=> Tetrahydrofolate. 10-Formyltetrahydrofolate + 5'-Phosphoribosylglycinamide <=> Tetrahydrofolate + 5'-Phosphoribosyl-N-formylglycinamide (R04325, EC 2.1.2.2). Catalysed by phosphoribosylglycinamide formyltransferase 1: purN.
  10-Formyltetrahydrofolate <=> Tetrahydrofolate. 10-Formyltetrahydrofolate + 1-(5'-Phosphoribosyl)-5-amino-4-imidazolecarboxamide <=> Tetrahydrofolate + 1-(5'-Phosphoribosyl)-5-formamido-4-imidazolecarboxamide (R04560, EC 2.1.2.3). Catalysed by phosphoribosylaminoimidazolecarboxamide formyltransferase / IMP cyclohydrolase: purH (IM538_01515).
  Folate => Tetrahydrofolate. Tetrahydrofolate + 2 NAD+ <=> Folate + 2 NADH + 2 H+ (R00937, EC 1.5.1.3). Catalysed by dihydrofolate reductase: IM538_15105.
  Folate => Tetrahydrofolate. Tetrahydrofolate + 2 NADP+ <=> Folate + 2 NADPH + 2 H+ (R00940, EC 1.5.1.3). Catalysed by dihydrofolate reductase: IM538_15105.
  Folate <=> Dihydrofolate. Dihydrofolate + NAD+ <=> Folate + NADH + H+ (R02235, EC 1.5.1.3). Catalysed by dihydrofolate reductase: IM538_15105.
  Folate <=> Dihydrofolate. Dihydrofolate + NADP+ <=> Folate + NADPH + H+ (R02236, EC 1.5.1.3). Catalysed by dihydrofolate reductase: IM538_15105.

## Other genes on the map
  gcvPA (IM538_16750): aminomethyl-transferring glycine dehydrogenase subunit GcvPA [K00282; EC 1.4.4.2]
  gcvPB (IM538_16745): aminomethyl-transferring glycine dehydrogenase subunit GcvPB [K00283; EC 1.4.4.2]
  lpdA (IM538_10005): dihydrolipoyl dehydrogenase [K00382; EC 1.8.1.4]
  lpdA (IM538_12490): dihydrolipoyl dehydrogenase [K00382; EC 1.8.1.4]
  lpdA (IM538_16465): dihydrolipoyl dehydrogenase [K00382; EC 1.8.1.4]
  gcvH (IM538_20405): glycine cleavage system H protein [K02437]

This pathway is One carbon pool by folate - Litchfieldia suaedae.
KEGG pathway csua00670
Class: Metabolism > Metabolism of cofactors and vitamins

## Modules complete in this genome
  C1-unit interconversion, prokaryotes (M00140)
  Glycine cleavage system (M00621)
